DNA replication in Escherichia coli APEC O1

Class: Genetic information processing. Proteins placed by automatic annotation (unreviewed entries).

Member: ribonucleoside-diphosphate reductase (EC 1.17.4.1). Genes: nrdA (APECO1_4326, A0A0H2Z0T7), nrdF (APECO1_3845, A0A0H2Z1X9), nrdE (APECO1_3846, A0A0H2Z2P4)
  a 2'-deoxyribonucleoside 5'-diphosphate + [thioredoxin]-disulfide + H2O = a ribonucleoside 5'-diphosphate + [thioredoxin]-dithiol [RHEA:23252]
Other members. Genes: nrdB (APECO1_4325, A0A0H2Z0U0)
